Organism: Cryobacterium fucosi. Proteins placed by automatic annotation (unreviewed entries).

Member: thymidylate synthase (EC 2.1.1.45). Genes: thyA (E3T48_08100, A0A4R9B879)
  dUMP + (6R)-5,10-methylene-5,6,7,8-tetrahydrofolate = 7,8-dihydrofolate + dTMP [RHEA:12104]

Pathway: dTTP biosynthesis (pyrimidine metabolism) in Cryobacterium fucosi.
